# Protein biosynthesis > aminoacyl-tRNA synthetase activities > phenylalanine-tRNA ligase

Organism: Cucumis sativus
Source: MapMan bin assignment (MapMan store resource 536)

Genes assigned to this bin (1):
- csav3_6g052840

Identifier: 17.2.15
Parent bin: Protein biosynthesis > aminoacyl-tRNA synthetase activities
